Pentose and glucuronate interconversions in Mogibacterium diversum
Subsystem of 114527.3 (emmamglass/ProbioticsAndWomensHealth), a genome-scale metabolic model of Mogibacterium diversum. It holds 3 reactions and 2 genes.
The model file names no subsystems; reactions are grouped by the subsystem or pathway that their identifiers have in BiGG, VMH, KEGG or MetaCyc, so a group may be only a fragment of its pathway.
Gene identifiers with a prefix, such as sha:SH0215, appear to be sequence matches in KEGG and can belong to other species.

- Xylitol + NAD ⇌ D-Lyxulose + NADH + H+ in the cytosol. 2,3-cis-polyol(DPN) dehydrogenase (C3-5) (EC 1.1.1.9), encoded by sha:SH0215.
- beta-D-Xylose + NAD ⇌ D-Xylonolactone + NADH + H+ in the cytosol. D-xylose:NAD+ 1-oxidoreductase (EC 1.1.1.121), encoded by mdv:C5Q96_01585.
- UTP + Glucose-1-phosphate ⇌ PPi + UDP-glucose in the cytosol. GALU (EC 2.7.7.9), no gene assigned.